Pentose phosphate pathway in Micromonospora eburnea

Class: Carbohydrate degradation. Proteins placed by automatic annotation (unreviewed entries).

Sub-pathway: D-glyceraldehyde 3-phosphate and beta-D-fructose 6-phosphate from D-ribose 5-phosphate and D-xylulose 5-phosphate (non-oxidative stage)
Step 2 of 3: transaldolase (EC 2.2.1.2). Genes: tal (GA0070604_4461, A0A1C6V4A0)
  D-sedoheptulose 7-phosphate + D-glyceraldehyde 3-phosphate = D-erythrose 4-phosphate + beta-D-fructose 6-phosphate [RHEA:17053]

Sub-pathway: D-ribulose 5-phosphate from D-glucose 6-phosphate (oxidative stage)
Step 1 of 3: glucose-6-phosphate dehydrogenase (NADP(+)) (EC 1.1.1.49); glucose-6-phosphate dehydrogenase [NAD(P)(+)] (EC 1.1.1.363). Genes: zwf (GA0070604_4463, A0A1C6V575)
  D-glucose 6-phosphate + NADP(+) = 6-phospho-D-glucono-1,5-lactone + NADPH + H(+) [RHEA:15841]
Step 2 of 3: 6-phosphogluconolactonase (EC 3.1.1.31). Genes: pgl (GA0070604_4465, A0A1C6V4D7)
  6-phospho-D-glucono-1,5-lactone + H2O = 6-phospho-D-gluconate + H(+) [RHEA:12556]
Step 3 of 3: phosphogluconate dehydrogenase (NADP(+)-dependent, decarboxylating) (EC 1.1.1.44). Genes: GA0070604_4998 (A0A1C6VBB0)
  6-phospho-D-gluconate + NADP(+) = D-ribulose 5-phosphate + CO2 + NADPH [RHEA:10116]
